Protein biosynthesis > mRNA quality control > NMD Nonsense-Mediated Decay > SMG1C protein kinase complex > kinase component SMG1
Vaccinium macrocarpon, MapMan bin assignment (PLAZA 5.0)

Identifier: 17.3.2.2.1
Parent bin: Protein biosynthesis > mRNA quality control > NMD Nonsense-Mediated Decay > SMG1C protein kinase complex

Genes assigned to this bin (1):
- vmacro19476
